Pathway: Nitrogen metabolism - Octadecabacter arcticus
KEGG pathway oar00910
Organism: Octadecabacter arcticus (Prokaryotes > Bacteria > Alphaproteobacteria > Octadecabacter)
Projected from a reference pathway through KEGG orthologs, so not all of it need apply to this organism.
Class: Metabolism > Energy metabolism

The biological process of the nitrogen cycle is a complex interplay among different microorganisms catalyzing different reactions, where nitrogen is found in various oxidation states ranging from +5 in nitrate to -3 in ammonia. The core nitrogen cycle involves four reduction pathways and two oxidation pathways. Nitrogen fixation is the process of reducing atmospheric molecular nitrogen to ammonia, a biologically useful reduced form incorporated into amino acids and other vital compounds. The ability of fixing atmospheric nitrogen by the nitrogenase enzyme complex is present in restricted prokaryotes (diazotrophs). The other reduction pathways are assimilatory nitrate reduction and dissimilatory nitrate reduction both for conversion to ammonia, and denitrification. Denitrification is a respiration in which nitrate or nitrite is reduced as a terminal electron acceptor under low oxygen or anoxic conditions, producing gaseous nitrogen compounds (N2, NO and N2O) to the atmosphere. The two oxidation pathways are nitrification and anaerobic ammonium oxidation (anammox). Nitrification is the oxidation of ammonia (NH3) with oxygen into nitrite followed by the oxidation of nitrite into nitrate. The first step is performed by ammonia-oxidizing microorganisms (e.g., Nitrosomonas and Nitrosococcus) and the second step by nitrite-oxidizing microorganisms (e.g., Nitrobacter). Anammox is a biochemical process of oxidizing ammonium (NH4+) into dinitrogen gas (N2) using nitrite as an electron acceptor. It occurs in the anammoxosome, a membrane bound compartment inside the cytoplasm, of anammox bacteria (e.g., Planctomycetes).

## Reactions
- Ammonia => L-Glutamine. ATP + L-Glutamate + Ammonia <=> ADP + Orthophosphate + L-Glutamine (R00253, EC 6.3.1.2). Catalysed by glutamine synthetase: OA238_c06990, OA238_c07010, glnA (OA238_c10560), OA238_c26820, OA238_c34370.
- L-Glutamate <=> Ammonia. L-Glutamate + NAD+ + H2O <=> 2-Oxoglutarate + Ammonia + NADH + H+ (R00243, EC 1.4.1.3). Catalysed by glutamate dehydrogenase (NAD(P)+): gdhA (OA238_c05790), gluD (OA238_c45130).
- L-Glutamate <=> Ammonia. L-Glutamate + NADP+ + H2O <=> 2-Oxoglutarate + Ammonia + NADPH + H+ (R00248, EC 1.4.1.13, 1.4.1.3). Catalysed by glutamate dehydrogenase (NAD(P)+): gdhA, gluD; glutamate synthase (NADPH) large chain: gltB (OA238_c43650); glutamate synthase (NADPH) small chain: gltD (OA238_c43670).
- L-Glutamine => L-Glutamate. 2 L-Glutamate + NADP+ <=> L-Glutamine + 2-Oxoglutarate + NADPH + H+ (R00114, EC 1.4.1.13). Catalysed by glutamate synthase (NADPH) large chain: gltB; glutamate synthase (NADPH) small chain: gltD.
- CO2 => HCO3-. HCO3- + H+ <=> CO2 + H2O (R10092, EC 4.2.1.1). Catalysed by carbonic anhydrase: cynT (OA238_c01070).
- HCO3- + Cyanate => Carbamate. Cyanate + H+ + HCO3- <=> CO2 + Carbamate (R03546, EC 4.2.1.104). Catalysed by cyanate lyase: cynS (OA238_c17620).

## Other genes on the map
- OA238_c17650: putative ABC bicarbonate/nitrate transporter permease protein [K15577]
- OA238_c17640: putative ABC bicarbonate/nitrate transporter ATP-binding protein [K15578; EC 7.3.2.4]
